# DNA replication - Corynebacterium pseudokroppenstedtii
KEGG pathway cpsk03030
Organism: Corynebacterium pseudokroppenstedtii (Prokaryotes > Bacteria > Actinomycetota > Corynebacterium)
Genes are placed on KEGG's reference pathway by orthology. The organism may not use every step.
Only part of this genome's gene assignments is listed here.
Class: Genetic Information Processing > Replication and repair

[Genes]
- ligA (Q0N40_06600): DNA ligase (NAD+) [K01972; EC 6.5.1.2]
- dnaB (Q0N40_10665): replicative DNA helicase [K02314; EC 5.6.2.3]
- dnaG (Q0N40_03625): DNA primase [K02316; EC 2.7.7.101]
- polA (Q0N40_04385): DNA polymerase I [K02335; EC 2.7.7.7]
- dnaE (Q0N40_04150): DNA polymerase III subunit alpha [K02337; EC 2.7.7.7]
- dnaN (Q0N40_00010): DNA polymerase III subunit beta [K02338; EC 2.7.7.7]
- holA (Q0N40_07030): DNA polymerase III subunit delta [K02340; EC 2.7.7.7]
- Q0N40_04205: exonuclease domain-containing protein [K02342; EC 2.7.7.7]
- Q0N40_03745: histidine phosphatase family protein [K22316; EC 3.1.26.4, 3.1.3.73]
